Lipoprotein biosynthesis (diacylglyceryl transfer) in Cesiribacter andamanensis AMV16

Class: Protein modification. Proteins placed by automatic annotation (unreviewed entries).

Member: phosphatidylglycerol--prolipoprotein diacylglyceryl transferase (EC 2.5.1.145). Genes: lgt (ADICEAN_01783, M7NX84)
  L-cysteinyl-[prolipoprotein] + a 1,2-diacyl-sn-glycero-3-phospho-(1'-sn-glycerol) = an S-1,2-diacyl-sn-glyceryl-L-cysteinyl-[prolipoprotein] + sn-glycerol 1-phosphate + H(+) [RHEA:56712]
